Riboflavin biosynthesis in Gaiella occulta

Class: Cofactor biosynthesis. Proteins placed by automatic annotation (unreviewed entries).

Sub-pathway: 2-hydroxy-3-oxobutyl phosphate from D-ribulose 5-phosphate
Step 1 of 1: 3,4-dihydroxy-2-butanone-4-phosphate synthase (EC 4.1.99.12); GTP cyclohydrolase II (EC 3.5.4.25). Genes: ribBA (Gocc_2387, A0A7M2YUP6)
  D-ribulose 5-phosphate = (2S)-2-hydroxy-3-oxobutyl phosphate + formate + H(+) [RHEA:18457]
  GTP + 4 H2O = 2,5-diamino-6-hydroxy-4-(5-phosphoribosylamino)-pyrimidine + formate + 2 phosphate + 3 H(+) [RHEA:23704]

Sub-pathway: 5-amino-6-(D-ribitylamino)uracil from GTP
Step 2 of 4: diaminohydroxyphosphoribosylaminopyrimidine deaminase (EC 3.5.4.26); 5-amino-6-(5-phosphoribosylamino)uracil reductase (EC 1.1.1.193). Genes: Gocc_2389 (A0A7M2YUY8)
  2,5-diamino-6-hydroxy-4-(5-phosphoribosylamino)-pyrimidine + H2O + H(+) = 5-amino-6-(5-phospho-D-ribosylamino)uracil + NH4(+) [RHEA:21868]
  5-amino-6-(5-phospho-D-ribitylamino)uracil + NADP(+) = 5-amino-6-(5-phospho-D-ribosylamino)uracil + NADPH + H(+) [RHEA:17845]

Sub-pathway: riboflavin from 2-hydroxy-3-oxobutyl phosphate and 5-amino-6-(D-ribitylamino)uracil
Step 1 of 2: 6,7-dimethyl-8-ribityllumazine synthase (EC 2.5.1.78). Genes: ribH (Gocc_2386, A0A7M2YUK9)
  (2S)-2-hydroxy-3-oxobutyl phosphate + 5-amino-6-(D-ribitylamino)uracil = 6,7-dimethyl-8-(1-D-ribityl)lumazine + phosphate + 2 H2O + H(+) [RHEA:26152]
